L-histidine biosynthesis in Salinomyces thailandicus

Class: Amino-acid biosynthesis. Proteins placed by automatic annotation (unreviewed entries).

Sub-pathway: L-histidine from 5-phospho-alpha-D-ribose 1-diphosphate
Step 1 of 9: ATP phosphoribosyltransferase (EC 2.4.2.17). Genes: B0A50_05141 (A0A4U0TWF5)
  1-(5-phospho-beta-D-ribosyl)-ATP + diphosphate = 5-phospho-alpha-D-ribose 1-diphosphate + ATP [RHEA:18473]
Step 3 of 9: phosphoribosyl-AMP cyclohydrolase (EC 3.5.4.19); phosphoribosyl-ATP diphosphatase (EC 3.6.1.31); histidinol dehydrogenase (EC 1.1.1.23). Genes: B0A50_00773 (A0A4U0UCK6)
  1-(5-phospho-beta-D-ribosyl)-5'-AMP + H2O = 1-(5-phospho-beta-D-ribosyl)-5-[(5-phospho-beta-D-ribosylamino)methylideneamino]imidazole-4-carboxamide [RHEA:20049]
  1-(5-phospho-beta-D-ribosyl)-ATP + H2O = 1-(5-phospho-beta-D-ribosyl)-5'-AMP + diphosphate + H(+) [RHEA:22828]
  L-histidinol + 2 NAD(+) + H2O = L-histidine + 2 NADH + 3 H(+) [RHEA:20641]
Step 4 of 9: 1-(5-phosphoribosyl)-5-[(5-phosphoribosylamino)methylideneamino]imidazole-4-carboxamide isomerase (EC 5.3.1.16). Genes: B0A50_03369 (A0A4U0U295)
  1-(5-phospho-beta-D-ribosyl)-5-[(5-phospho-beta-D-ribosylamino)methylideneamino]imidazole-4-carboxamide = 5-[(5-phospho-1-deoxy-D-ribulos-1-ylimino)methylamino]-1-(5-phospho-beta-D-ribosyl)imidazole-4-carboxamide [RHEA:15469]
Step 5 of 9: imidazole glycerol-phosphate synthase (EC 4.3.2.10); glutaminase (EC 3.5.1.2). Genes: B0A50_08582 (A0A4U0TJ37)
  5-[(5-phospho-1-deoxy-D-ribulos-1-ylimino)methylamino]-1-(5-phospho-beta-D-ribosyl)imidazole-4-carboxamide + L-glutamine = D-erythro-1-(imidazol-4-yl)glycerol 3-phosphate + 5-amino-1-(5-phospho-beta-D-ribosyl)imidazole-4-carboxamide + L-glutamate + H(+) [RHEA:24793]
  L-glutamine + H2O = L-glutamate + NH4(+) [RHEA:15889]
Step 6 of 9: imidazoleglycerol-phosphate dehydratase (EC 4.2.1.19). Genes: B0A50_03323 (A0A4U0U325)
  D-erythro-1-(imidazol-4-yl)glycerol 3-phosphate = 3-(imidazol-4-yl)-2-oxopropyl phosphate + H2O [RHEA:11040]
Step 8 of 9: histidinol-phosphatase (EC 3.1.3.15). Genes: B0A50_05621 (A0A4U0TV43)
  L-histidinol phosphate + H2O = L-histidinol + phosphate [RHEA:14465]
